A KEGG organism pathway
Organism: Pseudomonas defluvii (Prokaryotes > Bacteria > other Gammaproteobacteria > Pseudomonas)
Projected from a reference pathway through KEGG orthologs, so not all of it need apply to this organism.
Only part of this genome's gene assignments is listed here.

## Genes
- mraY (QEP73_00535): phospho-N-acetylmuramoyl-pentapeptide-transferase [K01000; EC 2.7.8.13]
- alr (QEP73_04280): alanine racemase [K01775; EC 5.1.1.1]
- murF (QEP73_00540): UDP-N-acetylmuramoyl-tripeptide--D-alanyl-D-alanine ligase [K01929; EC 6.3.2.10]
- murG (QEP73_00520): UDP-N-acetylglucosamine--N-acetylmuramyl-(pentapeptide) pyrophosphoryl-undecaprenol N-acetylglucosamine transferase [K02563; EC 2.4.1.227]

The pathway described above: Vancomycin resistance - Pseudomonas defluvii
KEGG pathway pdeu01502
Class: Human Diseases > Drug resistance: antimicrobial
